# Tenofovir Alafenamide Action Pathway (SMP0125907, PW127479)

Organism: Homo sapiens
Category: Drug Action

## Reactions among these elements
1. Tenofovir + Adenosine triphosphate => Tenofovir Monophosphate + Adenosine diphosphate; catalysed by Adenylate kinase isoenzyme 1 (AK1), Adenylate kinase 2, mitochondrial (AK2)
2. Tenofovir Monophosphate + Adenosine triphosphate => Tenofovir Diphosphate + Adenosine diphosphate; catalysed by Nucleoside diphosphate kinase A (NME1), Nucleoside diphosphate kinase B (NME2)

## Proteins
Multidrug resistance-associated protein 4 (ABCC4, O15439); N-acetylgalactosamine-6-sulfatase (GALNS, P34059); Beta-galactosidase (GLB1, P16278); Sialidase-1 (NEU1, Q99519); Lysosomal protective protein (CTSA, P10619); Liver carboxylesterase 1 (CES1, P23141); Nucleoside diphosphate kinase B (NME2, P22392); Adenylate kinase isoenzyme 1 (AK1, P00568); Nucleoside diphosphate kinase A (NME1, P15531); Adenylate kinase 2, mitochondrial (AK2, P54819)

## Genes in the diagram
CDR20291_0805, HINT1

## Compounds and other labels in the diagram
Adenosine; Adenosine diphosphate; Adenosine triphosphate; L-Alanine; Liver; Magnesium; Reverse Transcriptase; Tenofovir; Tenofovir Diphosphate; Tenofovir Monophosphate

## Summary
Tenofovir alafenamide is a novel tenofovir prodrug nucleoside analog reverse transcriptase inhibitor developed in order to improve renal safety when compared to the counterpart tenofovir disoproxil. It is used for the treatment of chronic hepatitis B virus infection in adults with compensated liver disease. Both of these prodrugs were first created to cover the polar phosphonic acid group on tenofovir by using a novel oxycarbonyloxymethyl linkers to improve the oral bioavailability and intestinal diffusion. In the liver, tenofovir alafenamide is converted into tenofovir alanine by the enzymes Lysosomal protective protein and Liver carboxylesterase 1.Tenofovir alanine is then converted to Tenofovir by the enzyme Histidine triad nucleotide-binding protein 1. It is then transported into the blood via multidrug resistance-associated protein 4 or Solute carrier family 22 then into the infected cell via the same or similar transporters. Tenofovir is then converted to the active metabolite, tenofovir diphosphate, a chain terminator, by constitutively expressed enzymes in the cell. Tenofovir diphosphate inhibits HIV-1 reverse transcriptase and the Hepatitis B polymerase by direct binding in competition with dATP. After integration into DNA, causes viral DNA chain termination. Tenofovir diphosphate lacks the 3'-OH group which is needed to form the 5′ to 3′ phosphodiester linkage essential for DNA chain elongation, therefore, once tenofovir diphosphate gets incorporated into DNA, this causes DNA chain termination, preventing the growth of viral DNA. Less viral proteins are therefore produced, and there is a reduction in new viruses being formed.

## References
PMID 11562951, PMID 11777298, PMID 14725126, PMID 27438578, PMID 29158666, PMID 26640223, PMID 26952360, PMID 24508897, PMID 24741339, PMID 29126136, PMID 2509941, PMID 1851158, PMID 7916650, PMID 1988104, PMID 8392752, PMID 8843353, PMID 9504408, PMID 9434148, PMID 183954, PMID 2542324